One subsystem of EMBL GEMs Massiliomicrobiota timonensis An13, a genome-scale metabolic model of Massiliomicrobiota timonensis An13: 17 reactions and 4 genes.
The model file names no subsystems; reactions are grouped by the subsystem or pathway that their identifiers have in BiGG, VMH, KEGG or MetaCyc, so a group may be only a fragment of its pathway.

1. Acetaldehyde reversible transport
   Acetaldehyde [extracellular space] <-> Acetaldehyde [cytosol]
   Genes: none (spontaneous)

2. Alpha ketoglutaratemalate transporter
   2-Oxoglutarate [cytosol] + L-Malate [extracellular space] <-> L-Malate [cytosol] + 2-Oxoglutarate [extracellular space]

3. Benzoate transport (diffusion)
   Benzoate [extracellular space] <-> Benzoate [cytosol]
   Genes: none (spontaneous)

4. Choline transport via proton symport
   Choline [extracellular space] + H+ [extracellular space] <-> Choline [cytosol] + H+ [cytosol]

5. CO2 transporter via diffusion
   CO2 [extracellular space] <-> CO2 [cytosol]
   Genes: none (spontaneous)

6. Ethanolamine transport via diffusion  extracellular
   Ethanolamine [extracellular space] <-> Ethanolamine [cytosol]

7. Glycolate transport via proton symport, reversible
   Glycolate [extracellular space] + H+ [extracellular space] <-> Glycolate [cytosol] + H+ [cytosol]

8. Guanosine transport in via proton symport
   Guanosine [extracellular space] + H+ [extracellular space] -> Guanosine [cytosol] + H+ [cytosol]

9. H2O transport via diffusion
   H2O [extracellular space] <-> H2O [cytosol]
   Genes: none (spontaneous)

10. H2St
   Hydrogen sulfide [extracellular space] <-> Hydrogen sulfide [cytosol]
   Genes: none (spontaneous)

11. Potassium reversible transport  via proton symport
   H+ [extracellular space] + Potassium [extracellular space] -> H+ [cytosol] + Potassium [cytosol]
   Genes: WP_087356813.1 or (WP_087356812.1 and WP_087356813.1)

12. Sodium proton antiporter  HNA is 11
   Sodium [cytosol] + H+ [extracellular space] -> H+ [cytosol] + Sodium [extracellular space]
   Genes: WP_087359768.1

13. Ammonia reversible transport
   Ammonium [extracellular space] <-> Ammonium [cytosol]
   Genes: WP_087358623.1 (can also be spontaneous)

14. Nmntp
   H+ [extracellular space] + NMN [extracellular space] -> H+ [cytosol] + NMN [cytosol]

15. O2 transport  diffusion
   O2 [extracellular space] <-> O2 [cytosol]
   Genes: none (spontaneous)

16. Pantothenate reversible transport via proton symport
   H+ [extracellular space] + (R)-Pantothenate [extracellular space] <-> H+ [cytosol] + (R)-Pantothenate [cytosol]

17. Thiamine transport in via proton symport
   H+ [extracellular space] + Thiamin [extracellular space] -> H+ [cytosol] + Thiamin [cytosol]

Genes: WP_087356813.1, WP_087356812.1, WP_087359768.1, WP_087358623.1

Subsystem: Transport, extracellular